Organism: Leptospira weilii str. UI 13098. Proteins placed by automatic annotation (unreviewed entries).

Sub-pathway: CoA from (R)-pantothenate
Step 1 of 5: pantothenate kinase (EC 2.7.1.33). Genes: coaX (LEP1GSC108_4809, M6QA47)
  (R)-pantothenate + ATP = (R)-4'-phosphopantothenate + ADP + H(+) [RHEA:16373]
Step 4 of 5: pantetheine-phosphate adenylyltransferase (EC 2.7.7.3). Genes: coaD (LEP1GSC108_1754, M6QEY4)
  (R)-4'-phosphopantetheine + ATP + H(+) = 3'-dephospho-CoA + diphosphate [RHEA:19801]
Step 5 of 5: dephospho-CoA kinase (EC 2.7.1.24). Genes: coaE (LEP1GSC108_0673, M6PXM1)
  3'-dephospho-CoA + ATP = ADP + CoA + H(+) [RHEA:18245]

Pathway: coenzyme A biosynthesis (cofactor biosynthesis) in Leptospira weilii str. UI 13098.
